Protein lipoylation via exogenous pathway in Cadophora malorum

Class: Protein modification. Proteins placed by automatic annotation (unreviewed entries).

Other members. Genes: IFR04_014716 (A0A8H7T471)
